L-lysine biosynthesis via AAA pathway in Polaribacter pectinis

Class: Amino-acid biosynthesis. Proteins placed by automatic annotation (unreviewed entries).

Sub-pathway: L-lysine from L-alpha-aminoadipate (fungal route)
Step 3 of 3: saccharopine dehydrogenase (NAD(+), L-lysine-forming) (EC 1.5.1.7). Genes: H9W90_08690 (A0A7G9L6P0)
  L-saccharopine + NAD(+) + H2O = L-lysine + 2-oxoglutarate + NADH + H(+) [RHEA:12440]
